Riboflavin/FAD biosynthesis in Candidatus Steffania adelgidicola

Genome GCF_020541225.1 (Gammaproteobacteria); 7 of 12 orthologous groups present.

- ribA, GTP cyclohydrolase II (COG0807; EC 3.5.4.25): GFK82_RS03545 (WP_226811303.1, 203 aa)
  GTP + 4 H2O = 2,5-diamino-6-hydroxy-4-(5-phosphoribosylamino)-pyrimidine + formate + 2 phosphate + 3 H(+)
- RibD1, Diaminohydroxyphosphoribosylaminopyrimidine deaminase (COG0117; EC 3.5.4.26): GFK82_RS01865 (WP_226811224.1, 387 aa)
  2,5-diamino-6-hydroxy-4-(5-phosphoribosylamino)-pyrimidine + H2O + H(+) = 5-amino-6-(5-phospho-D-ribosylamino)uracil + NH4(+)
- RibD2, 5-amino-6-(5-phosphoribosylamino)uracil reductase (COG1985; EC 1.1.1.193): GFK82_RS01865 (WP_226811224.1, 387 aa)
  5-amino-6-(5-phospho-D-ribitylamino)uracil + NADP(+) = 5-amino-6-(5-phospho-D-ribosylamino)uracil + NADPH + H(+)
- RibB, 3,4-dihydroxy-2-butanone 4-phosphate synthase (COG0108; EC 4.1.99.12): GFK82_RS00700 (WP_226811024.1, 217 aa)
  D-ribulose 5-phosphate = (2S)-2-hydroxy-3-oxobutyl phosphate + formate + H(+)
- RibE, 6,7-dimethyl-8-ribityllumazine synthase (COG0054; EC 2.5.1.78): GFK82_RS01860 (WP_226811223.1, 159 aa)
  (2S)-2-hydroxy-3-oxobutyl phosphate + 5-amino-6-(D-ribitylamino)uracil = 6,7-dimethyl-8-(1-D-ribityl)lumazine + phosphate + 2 H2O + H(+)
- RibC, Riboflavin synthase (COG0307; EC 2.5.1.9): GFK82_RS00245 (WP_226810955.1, 209 aa)
  2 6,7-dimethyl-8-(1-D-ribityl)lumazine + H(+) = 5-amino-6-(D-ribitylamino)uracil + riboflavin
- RibF1, FAD synthase (COG0196; EC 2.7.7.2): GFK82_RS02110 (WP_226810300.1, 327 aa)
  FMN + ATP + H(+) = FAD + diphosphate
Not found in this genome: gch3 (COG2429), ArfB (COG1402), RibCA (COG1731), RifK (COG1339), RibL (COG0615)
